Cell cycle organisation > DNA replication > preinitiation > origin recognition complex > component ORC1
Eucalyptus grandis, MapMan bin assignment (PLAZA 5.0)

Identifier: 13.2.1.1.1
Parent bin: Cell cycle organisation > DNA replication > preinitiation > origin recognition complex

Genes assigned to this bin (1):
- LOC104421520 (origin of replication complex subunit 1B)
